MapMan bin: Chromatin organisation > DNA methylation > RNA-directed DNA methylation (RdDM) pathway > downstream SUVH-DNAJ methylation reader complex > methylated DNA binding component SUVH1/3
Species: Hordeum vulgare
Database: MapMan bin assignment (PLAZA 5.0)
Identifier: 12.5.1.16.1
Parent bin: Chromatin organisation > DNA methylation > RNA-directed DNA methylation (RdDM) pathway > downstream SUVH-DNAJ methylation reader complex

Genes assigned to this bin (5):
Horvu_MOREX_4H01G427600, Horvu_MOREX_3H01G483600, Horvu_MOREX_5H01G244700, Horvu_MOREX_1H01G514700, Horvu_MOREX_1H01G436700
